One subsystem of KBase model GCF_001305615.1, a genome-scale metabolic model of Actibacterium sp. EMB200-NS6: 16 reactions and 55 genes.
The model file names no subsystems; reactions are grouped by the subsystem or pathway that their identifiers have in BiGG, VMH, KEGG or MetaCyc, so a group may be only a fragment of its pathway.

- H2O [cytosol] + ATP [cytosol] + Cbl [extracellular space] → ADP [cytosol] + Phosphate [cytosol] + H+ [cytosol] + Cbl [cytosol]. Cob(1)alamin transport via ABC system (EC 3.6.3.33), encoded by TQ29_RS11130 and TQ29_RS11125 and TQ29_RS11120 and TQ29_RS11115.
- H2O [cytosol] + ATP [cytosol] + L-Leucine [extracellular space] → ADP [cytosol] + Phosphate [cytosol] + H+ [cytosol] + L-Leucine [cytosol]. nonpolar-amino-acid-transporting ATPase (EC 3.6.3.22), encoded by (TQ29_RS15755 and TQ29_RS02890 and TQ29_RS17705 and TQ29_RS08685) or (TQ29_RS02910 and TQ29_RS08695) or (TQ29_RS08675 and TQ29_RS13010 and TQ29_RS17695 and TQ29_RS02900) or (TQ29_RS08690 and TQ29_RS02895 and TQ29_RS17700) or (TQ29_RS02905 and TQ29_RS08680 and TQ29_RS15745 and TQ29_RS17690).
- H2O [cytosol] + ATP [cytosol] + L-Histidine [extracellular space] → ADP [cytosol] + Phosphate [cytosol] + H+ [cytosol] + L-Histidine [cytosol]. ATP phosphohydrolase (polar-amino-acid-importing) (EC 3.6.3.21), encoded by (TQ29_RS06530 and TQ29_RS12065) or TQ29_RS12080.
- H2O [cytosol] + ATP [cytosol] + Spermidine [extracellular space] → ADP [cytosol] + Phosphate [cytosol] + H+ [cytosol] + Spermidine [cytosol]. spermidine transport via ABC system (EC 3.6.3.31), encoded by TQ29_RS12710 and TQ29_RS03505 and TQ29_RS12680 and TQ29_RS13880 and TQ29_RS11950 and TQ29_RS13885 and TQ29_RS12685 and TQ29_RS03495 and TQ29_RS12675 and TQ29_RS13890 and TQ29_RS03510 and TQ29_RS11955 and TQ29_RS03500 and TQ29_RS13895 and TQ29_RS11960.
- H2O [cytosol] + ATP [cytosol] + Putrescine [extracellular space] → ADP [cytosol] + Phosphate [cytosol] + H+ [cytosol] + Putrescine [cytosol]. putrescine transport via ABC system (EC 3.6.3.31), encoded by TQ29_RS12710 and TQ29_RS03505 and TQ29_RS12680 and TQ29_RS13880 and TQ29_RS11950 and TQ29_RS13885 and TQ29_RS12685 and TQ29_RS12675 and TQ29_RS03495 and TQ29_RS13890 and TQ29_RS03510 and TQ29_RS11955 and TQ29_RS03500 and TQ29_RS13895 and TQ29_RS11960.
- H2O [cytosol] + ATP [cytosol] + L-Aspartate [extracellular space] → ADP [cytosol] + Phosphate [cytosol] + L-Aspartate [cytosol] + H+ [cytosol]. ATP phosphohydrolase (polar-amino-acid-importing) (EC 3.6.3.21), encoded by TQ29_RS02105.
- H2O [cytosol] + ATP [cytosol] + L-Glutamate [extracellular space] → ADP [cytosol] + Phosphate [cytosol] + L-Glutamate [cytosol] + H+ [cytosol]. ATP phosphohydrolase (polar-amino-acid-importing) (EC 3.6.3.21), encoded by TQ29_RS02105.
- H2O [cytosol] + ATP [cytosol] + BET [extracellular space] → ADP [cytosol] + Phosphate [cytosol] + H+ [cytosol] + BET [cytosol]. Glycine betaine transport via ABC system (EC 3.A.1.12.-), encoded by TQ29_RS03560 or TQ29_RS03550.
- H2O [cytosol] + ATP [cytosol] + L-Proline [extracellular space] → ADP [cytosol] + Phosphate [cytosol] + H+ [cytosol] + L-Proline [cytosol]. nonpolar-amino-acid-transporting ATPase (EC 3.6.3.22), encoded by TQ29_RS03560 or TQ29_RS03550.
- H2O [cytosol] + ATP [cytosol] + D-Ribose [extracellular space] → ADP [cytosol] + Phosphate [cytosol] + H+ [cytosol] + D-Ribose [cytosol]. monosaccharide-transporting ATPase (EC 3.6.3.17), encoded by TQ29_RS04935 and TQ29_RS12520 and TQ29_RS12645 and TQ29_RS12515 and TQ29_RS12640 and TQ29_RS04955 and TQ29_RS12650 and TQ29_RS04515 and TQ29_RS15995.
- H2O [cytosol] + ATP [cytosol] + L-Isoleucine [extracellular space] → ADP [cytosol] + Phosphate [cytosol] + H+ [cytosol] + L-Isoleucine [cytosol]. nonpolar-amino-acid-transporting ATPase (EC 3.6.3.22), encoded by (TQ29_RS15755 and TQ29_RS02890 and TQ29_RS17705 and TQ29_RS08685) or (TQ29_RS02910 and TQ29_RS08695) or (TQ29_RS08675 and TQ29_RS13010 and TQ29_RS17695 and TQ29_RS02900) or (TQ29_RS08690 and TQ29_RS02895 and TQ29_RS17700) or (TQ29_RS02905 and TQ29_RS08680 and TQ29_RS15745 and TQ29_RS17690).
- H2O [cytosol] + ATP [cytosol] + L-Glutamine [extracellular space] → ADP [cytosol] + Phosphate [cytosol] + L-Glutamine [cytosol] + H+ [cytosol]. ATP phosphohydrolase (polar-amino-acid-importing) (EC 3.6.3.21, 7.4.2.1), encoded by TQ29_RS15810.
- H2O [cytosol] + ATP [cytosol] + L-Valine [extracellular space] → ADP [cytosol] + Phosphate [cytosol] + H+ [cytosol] + L-Valine [cytosol]. nonpolar-amino-acid-transporting ATPase (EC 3.6.3.22), encoded by (TQ29_RS15755 and TQ29_RS17705 and TQ29_RS02890 and TQ29_RS08685) or (TQ29_RS02910 and TQ29_RS08695) or (TQ29_RS08675 and TQ29_RS13010 and TQ29_RS17695 and TQ29_RS02900) or (TQ29_RS08690 and TQ29_RS02895 and TQ29_RS17700) or (TQ29_RS02905 and TQ29_RS08680 and TQ29_RS15745 and TQ29_RS17690).
- H2O [cytosol] + ATP [cytosol] + Thiamin [extracellular space] → ADP [cytosol] + Phosphate [cytosol] + H+ [cytosol] + Thiamin [cytosol]. thiamine transport via ABC system (EC 7.6.2.p), encoded by TQ29_RS17225 and TQ29_RS17230 and TQ29_RS17235.
- D-Glucose [extracellular space] + Phosphoenolpyruvate [cytosol] → Pyruvate [cytosol] + D-glucose-6-phosphate [cytosol]. D-glucose transport via PEP:Pyr PTS, no gene assigned.
- Mn2+ [extracellular space] + H+ [extracellular space] → Mn2+ [cytosol] + H+ [cytosol]. manganese transport in via proton symport (EC 2.A.55.-.-), no gene assigned.

Genes: TQ29_RS11130, TQ29_RS11125, TQ29_RS11120, TQ29_RS11115, TQ29_RS15755, TQ29_RS02890, TQ29_RS17705, TQ29_RS08685, TQ29_RS02910, TQ29_RS08695, TQ29_RS08675, TQ29_RS13010, TQ29_RS17695, TQ29_RS02900, TQ29_RS08690, TQ29_RS02895, TQ29_RS17700, TQ29_RS02905, TQ29_RS08680, TQ29_RS15745, TQ29_RS17690, TQ29_RS06530, TQ29_RS12065, TQ29_RS12080, TQ29_RS12710, TQ29_RS03505, TQ29_RS12680, TQ29_RS13880, TQ29_RS11950, TQ29_RS13885, TQ29_RS12685, TQ29_RS03495, TQ29_RS12675, TQ29_RS13890, TQ29_RS03510, TQ29_RS11955, TQ29_RS03500, TQ29_RS13895, TQ29_RS11960, TQ29_RS02105, TQ29_RS03560, TQ29_RS03550, TQ29_RS04935, TQ29_RS12520, TQ29_RS12645, TQ29_RS12515, TQ29_RS12640, TQ29_RS04955, TQ29_RS12650, TQ29_RS04515, TQ29_RS15995, TQ29_RS15810, TQ29_RS17225, TQ29_RS17230, TQ29_RS17235

Subsystem: Transport, Inner Membrane